Clusters of the STRING functional association network
Organism: Babesia bigemina
Each line gives the genes, then the name.

BBBOND_0103070, BBBOND_0402510, BBBOND_0313290, BBBOND_0306130, BBBOND_0400920 -> phenylalanyl-tRNA aminoacylation, and Serine-tRNA ligase, type1
BBBOND_0103320, BBBOND_0212200, BBBOND_0210950, BBBOND_0309490, BBBOND_0402450, BBBOND_0402730 -> Recycling of eIF2:GDP, and Histidyl-tRNA synthetase
BBBOND_0204860, BBBOND_0209540, BBBOND_0204850, BBBOND_0203570, BBBOND_0303680, BBBOND_0405590 -> eRF1 methyltransferase complex, and Peptide chain release factor class I superfamily
BBBOND_0104310, BBBOND_0109610, BBBOND_0200940, BBBOND_0209000, BBBOND_0104980, BBBOND_0201560, BBBOND_0406050, BBBOND_0208840, BBBOND_0304930, BBBOND_0307340, BBBOND_0402930, BBBOND_0405000 -> Mixed, incl. tRNA 3-end processing, and Nucleoid
BBBOND_0109610, BBBOND_0201560, BBBOND_0406050, BBBOND_0208840, BBBOND_0307340, BBBOND_0402930 -> tRNA 3-end processing, and Ribonuclease II/R
BBBOND_0104310, BBBOND_0200940, BBBOND_0209000, BBBOND_0104980, BBBOND_0304930, BBBOND_0405000 -> Nucleoid, and Mitochondrial transcription initiation
BBBOND_0100750, BBBOND_0110600, BBBOND_0206990, BBBOND_0206310, BBBOND_0300480, BBBOND_0305590, BBBOND_0304860, BBBOND_0307250, BBBOND_0308020, BBBOND_0208230, BBBOND_0400130, BBBOND_0211060, BBBOND_0300150, BBBOND_0404370, BBBOND_0400320, BBBOND_0402680 -> Mixed, incl. tRNA wobble base modification, and EngB-type guanine nucleotide-binding (G) domain
BBBOND_0100750, BBBOND_0110600, BBBOND_0206990, BBBOND_0300480, BBBOND_0305590, BBBOND_0400130, BBBOND_0211060, BBBOND_0404370, BBBOND_0400320, BBBOND_0402680 -> Mixed, incl. EngB-type guanine nucleotide-binding (G) domain, and GTPase Der, C-terminal KH-domain-like
BBBOND_0100750, BBBOND_0300480, BBBOND_0400130, BBBOND_0404370, BBBOND_0402680 -> Pseudouridine synthase activity, and SpoU rRNA Methylase family
BBBOND_0304860, BBBOND_0307250, BBBOND_0308020, BBBOND_0208230, BBBOND_0300150 -> Transferase activity, transferring sulphur-containing groups, and Mitochondrial RNA processing
BBBOND_0102940, BBBOND_0102370, BBBOND_0104550, BBBOND_0102990, BBBOND_0202130, BBBOND_0110500, BBBOND_0200240, BBBOND_0210190, BBBOND_0205550, BBBOND_0211010, BBBOND_0301110, BBBOND_0108120, BBBOND_0111270, BBBOND_0100490, BBBOND_0302560, BBBOND_0105040, BBBOND_0205770, BBBOND_0310460, BBBOND_0107359, BBBOND_0312360, BBBOND_0210020, BBBOND_0210470, BBBOND_0309000, BBBOND_0304240, BBBOND_0402570, BBBOND_0308040 -> tRNA modification, and Peptidyl-histidine modification
BBBOND_0102370, BBBOND_0104550, BBBOND_0202130, BBBOND_0110500, BBBOND_0200240, BBBOND_0210190, BBBOND_0205550, BBBOND_0211010, BBBOND_0301110, BBBOND_0100490, BBBOND_0105040, BBBOND_0310460, BBBOND_0107359, BBBOND_0312360, BBBOND_0210020, BBBOND_0210470, BBBOND_0309000, BBBOND_0304240 -> tRNA modification
BBBOND_0104550, BBBOND_0202130, BBBOND_0110500, BBBOND_0200240, BBBOND_0210190, BBBOND_0205550, BBBOND_0211010, BBBOND_0105040, BBBOND_0107359, BBBOND_0312360, BBBOND_0210020, BBBOND_0210470, BBBOND_0304240 -> tRNA methylation, and Methyltransferase domain
BBBOND_0104550, BBBOND_0205550, BBBOND_0105040, BBBOND_0107359, BBBOND_0312360, BBBOND_0210470 -> tRNA methylation
BBBOND_0102370, BBBOND_0301110, BBBOND_0100490, BBBOND_0310460, BBBOND_0309000 -> tRNA thio-modification, and tRNA pseudouridine synthase
